Nucleotides and nucleic acids in Sulfitobacter geojensis MM 124
Subsystem of EMBL GEMs Sulfitobacter geojensis MM 124, a genome-scale metabolic model of Sulfitobacter geojensis MM 124. It holds 7 reactions and 6 genes.
The model file names no subsystems; reactions are grouped by the subsystem or pathway that their identifiers have in BiGG, VMH, KEGG or MetaCyc, so a group may be only a fragment of its pathway.

1. 3  nucleotidase  3  AMP, EC 3.1.3.6
   H2O + 3'-AMP → Adenosine + Phosphate  (cytosol)
   Genes: Z947_RS0117505 [WP_025045579_1]

2. 3  nucleotidase  3  UMP, EC 3.1.3.6
   H2O + 3'-UMP → Phosphate + Uridine  (cytosol)
   Genes: Z947_RS0117505 [WP_025045579_1]

3. 3  nucleotidase  3  cMP, EC 3.1.3.6
   H2O + 3'-cmp → Cytidine + Phosphate  (cytosol)
   Genes: Z947_RS0117505 [WP_025045579_1]

4. 3  nucleotidase  guanosine 3  phosphate, EC 3.1.3.6
   H2O + 3'-GMP → Guanosine + Phosphate  (cytosol)
   Genes: Z947_RS0117505 [WP_025045579_1]

5. Phosphoribosylformylglycinamidine synthase, EC 6.3.5.3
   ATP + N2-Formyl-N1-(5-phospho-D-ribosyl)glycinamide + L-Glutamine + H2O → ADP + 2-(Formamido)-N1-(5-phospho-D-ribosyl)acetamidine + L-Glutamate + 2 H+ + Phosphate  (cytosol)
   Genes: purQ [WP_025044890_1] and purS [WP_025044891_1] and purL [WP_025045022_1]

6. Phosphoribosylaminoimidazole synthetase, EC 6.3.3.1
   ATP + 2-(Formamido)-N1-(5-phospho-D-ribosyl)acetamidine → ADP + 5-amino-1-(5-phospho-D-ribosyl)imidazole + H+ + Phosphate  (cytosol)
   Genes: purM [WP_025044907_1]

7. Uricase, EC 1.7.3.3
   2 H2O + O2 + Urate → Allantoin + CO2 + Hydrogen peroxide  (cytosol)
   Genes: uraH [WP_025043268_1]

Genes: Z947_RS0117505, purM, purQ, purS, purL, uraH